Membrane Metabolism in Mycobacterium litorale F4
Subsystem of EMBL GEMs Mycobacterium litorale F4, a genome-scale metabolic model of Mycobacterium litorale F4. It holds 10 reactions and 2 genes.
The model file names no subsystems; reactions are grouped by the subsystem or pathway that their identifiers have in BiGG, VMH, KEGG or MetaCyc, so a group may be only a fragment of its pathway.

- 3 H+ + (S)-Methylmalonyl-CoA + 2 Nicotinamide adenine dinucleotide phosphate - reduced + Arachidic acid -> CO2 + Coenzyme A + H2O + 2 Nicotinamide adenine dinucleotide phosphate + Methyl behenic acid in the cytosol. FASm220, encoded by WP_078019616.1.
- 3 H+ + (S)-Methylmalonyl-CoA + 2 Nicotinamide adenine dinucleotide phosphate - reduced + Methyl behenic acid -> CO2 + Coenzyme A + H2O + 2 Nicotinamide adenine dinucleotide phosphate + Dimethyl lignoceric acid in the cytosol. FASm240, encoded by WP_078019616.1.
- 3 H+ + (S)-Methylmalonyl-CoA + 2 Nicotinamide adenine dinucleotide phosphate - reduced + Dimethyl lignoceric acid -> CO2 + Coenzyme A + H2O + 2 Nicotinamide adenine dinucleotide phosphate + Tri-methyl hexacosanoate in the cytosol. FASm260, encoded by WP_078019616.1.
- 3 H+ + (S)-Methylmalonyl-CoA + 2 Nicotinamide adenine dinucleotide phosphate - reduced + Tri-methyl hexacosanoate -> CO2 + Coenzyme A + H2O + 2 Nicotinamide adenine dinucleotide phosphate + Tetra-methyl octacosanoate in the cytosol. FASm280, encoded by WP_078019616.1.
- 2 H+ + 2 Tetra-methyl octacosanoate + Phthiocerol A -> 2 H2O + Phthiocerol dimycocerosate A (Mtb) in the cytosol. PDIMAS, encoded by WP_078018404.1.
- Acyl carrier protein + Arachidyl coenzyme A <-> Coenzyme A + Eicosanoyl-ACP (n-C20:0) in the cytosol. ARACHTA, no gene assigned.
- 14 H+ + 2 Malonyl-CoA + 2 (S)-Methylmalonyl-CoA + 10 Nicotinamide adenine dinucleotide phosphate - reduced + Eicosanoyl-ACP (n-C20:0) -> 2 CO2 + 4 Coenzyme A + 5 H2O + 10 Nicotinamide adenine dinucleotide phosphate + Phthiocerol precursor bound ACP in the cytosol. PREPTHS, no gene assigned.
- H2O + Phthiocerol precursor bound ACP -> Acyl carrier protein + H+ + Phthiocerol precursor in the cytosol. PREPHACPH, no gene assigned.
- H+ + Phthiocerol precursor -> CO2 + Phthiodolone in the cytosol. PHTHDLS, no gene assigned.
- S-Adenosyl-L-methionine + Nicotinamide adenine dinucleotide phosphate - reduced + Phthiodolone -> S-Adenosyl-L-homocysteine + Nicotinamide adenine dinucleotide phosphate + Phthiocerol A in the cytosol. PHTHS, no gene assigned.